Fatty acid beta-oxidation in Dickeya poaceiphila

Class: Lipid metabolism. Proteins placed by automatic annotation (unreviewed entries).

Member: long-chain-acyl-CoA dehydrogenase (EC 1.3.8.8); medium-chain acyl-CoA dehydrogenase (EC 1.3.8.7). Genes: Dpoa569_0003021 (A0A5B8I9L9)
  a long-chain 2,3-saturated fatty acyl-CoA + oxidized [electron-transfer flavoprotein] + H(+) = a long-chain (2E)-enoyl-CoA + reduced [electron-transfer flavoprotein] [RHEA:17721]
  a medium-chain 2,3-saturated fatty acyl-CoA + oxidized [electron-transfer flavoprotein] + H(+) = a medium-chain (2E)-enoyl-CoA + reduced [electron-transfer flavoprotein] [RHEA:14477]
Member: acetyl-CoA C-acyltransferase (EC 2.3.1.16). Genes: fadA (Dpoa569_0003742, A0A5B8HSX5), fadI (Dpoa569_0001115, A0A5B8IDE5)
  an acyl-CoA + acetyl-CoA = a 3-oxoacyl-CoA + CoA [RHEA:21564]
Member: 3-hydroxyacyl-CoA dehydrogenase (EC 1.1.1.35). Genes: fadJ (Dpoa569_0001116, A0A5B8I3X8), fadB (Dpoa569_0003741, A0A5B8IE40)
  a (3S)-3-hydroxyacyl-CoA + NAD(+) = a 3-oxoacyl-CoA + NADH + H(+) [RHEA:22432]
